Organism: Xenorhabdus ishibashii. Proteins placed by automatic annotation (unreviewed entries).

Member: glycine hydroxymethyltransferase (EC 2.1.2.1). Genes: glyA (Xish_02489, A0A2D0KIJ6)
  (6R)-5,10-methylene-5,6,7,8-tetrahydrofolate + glycine + H2O = (6S)-5,6,7,8-tetrahydrofolate + L-serine [RHEA:15481]
Member: methylenetetrahydrofolate reductase (NADH) (EC 1.5.1.54); methylenetetrahydrofolate reductase [NAD(P)H] (EC 1.5.1.20). Genes: Xish_01534 (A0A2D0KG16)
  (6S)-5-methyl-5,6,7,8-tetrahydrofolate + NAD(+) = (6R)-5,10-methylene-5,6,7,8-tetrahydrofolate + NADH + H(+) [RHEA:19821]
Member: methenyltetrahydrofolate cyclohydrolase (EC 3.5.4.9); methylenetetrahydrofolate dehydrogenase (NADP(+)) (EC 1.5.1.5). Genes: folD (Xish_00980, A0A2D0KEH7)
  (6R)-5,10-methenyltetrahydrofolate + H2O = (6R)-10-formyltetrahydrofolate + H(+) [RHEA:23700]
  (6R)-5,10-methylene-5,6,7,8-tetrahydrofolate + NADP(+) = (6R)-5,10-methenyltetrahydrofolate + NADPH [RHEA:22812]

Pathway: tetrahydrofolate interconversion (one-carbon metabolism) in Xenorhabdus ishibashii.
